# SNARE interactions in vesicular transport - Blastomyces gilchristii
KEGG pathway bgh04130
Organism: Blastomyces gilchristii (Eukaryotes > Fungi > Ascomycetes > Eurotiomycetes)
The steps and any description are KEGG's general ones. This genome's genes are matched to them by orthology.
Class: Genetic Information Processing > Folding, sorting and degradation

Interactions and regulation (reference wiring, genes placed by orthology):
  Key: -> activation, -| inhibition, => induced expression, =| repressed expression, --- binding, -+- dissociation, ..> indirect effect, -/- lost interaction, ... state change.
  BDBG_08553 [VAMP4] -> the complex of BDBG_06086 [STX16] + BDBG_03516 [VTI1]
  BDBG_08718 [YKT6] -> the complex of BDBG_03516 [VTI1] + BDBG_00866 [STX8]/BDBG_00402 [VAM7]
  BDBG_04348 [BET1]/BDBG_06059 [BET1] -> the complex of BDBG_05276 [SEC22] + BDBG_05731 [GOSR2] + BDBG_02748 [STX5]
  BDBG_05276 [SEC22] -> BDBG_01923 [SEC20]

Genes:
  BDBG_00402: regulator-vacuolar morphogenesis [K08502]
  BDBG_00866: syntaxin 8 [K08501]
  BDBG_01637: vesicle-associated membrane protein 7 [K08515]
  BDBG_01923: uncharacterized protein [K08497]
  BDBG_02748: syntaxin 5 [K08490]
  BDBG_03516: vesicle transport through interaction with t-SNAREs 1, variant [K08493]
  BDBG_04348: blocked early in transport 1 [K08504]
  BDBG_05276: vesicle transporter SEC22 [K08517]
  BDBG_05731: isopenicillin-N N-acyltransferase [K08496]
  BDBG_06008: vesicle transport V-SNARE protein superfamily [K08495]
  BDBG_06059: blocked early in transport 1 [K08504]
  BDBG_06086: syntaxin 16 [K08489]
  BDBG_08553: vesicle-associated membrane protein 4 [K08513]
  BDBG_08718: SNARE Ykt6 [K08516]
